# Valine, leucine and isoleucine biosynthesis - Prevotella histicola
KEGG pathway phis00290
Organism: Prevotella histicola (Prokaryotes > Bacteria > Bacteroidota > Prevotella)
The steps and any description are KEGG's general ones. This genome's genes are matched to them by orthology.
Only part of this genome's gene assignments is listed here.
Class: Metabolism > Amino acid metabolism

## Valine/isoleucine biosynthesis, pyruvate => valine / 2-oxobutanoate => isoleucine (module M00019, complete in this genome)
1) Pyruvate => (S)-2-Acetolactate. (S)-2-Acetolactate + CO2 <=> 2 Pyruvate (R00226, EC 2.2.1.6). Catalysed by acetolactate synthase I/II/III large subunit: ilvB (J5A62_03195); acetolactate synthase I/III small subunit: ilvN (J5A62_03200).
2) (S)-2-Acetolactate <=> 3-Hydroxy-3-methyl-2-oxobutanoic acid (R05071, EC 1.1.1.86). Catalysed by ketol-acid reductoisomerase: ilvC (J5A62_03210).
3) 3-Hydroxy-3-methyl-2-oxobutanoic acid <=> (R)-2,3-Dihydroxy-3-methylbutanoate. (R)-2,3-Dihydroxy-3-methylbutanoate + NADP+ <=> 3-Hydroxy-3-methyl-2-oxobutanoic acid + NADPH + H+ (R04440, EC 1.1.1.86). Catalysed by ketol-acid reductoisomerase: ilvC.
  Alternative to steps 2-3: (S)-2-Acetolactate => (R)-2,3-Dihydroxy-3-methylbutanoate. (R)-2,3-Dihydroxy-3-methylbutanoate + NADP+ <=> (S)-2-Acetolactate + NADPH + H+ (R04439, EC 1.1.1.86). Catalysed by ketol-acid reductoisomerase: ilvC.
4) (R)-2,3-Dihydroxy-3-methylbutanoate => 3-Methyl-2-oxobutanoic acid. (R)-2,3-Dihydroxy-3-methylbutanoate <=> 3-Methyl-2-oxobutanoic acid + H2O (R04441, EC 4.2.1.9). Catalysed by dihydroxy-acid dehydratase: ilvD (J5A62_03190).
5) 3-Methyl-2-oxobutanoic acid => L-Valine. L-Valine + 2-Oxoglutarate <=> 3-Methyl-2-oxobutanoic acid + L-Glutamate (R01214, EC 2.6.1.42). Catalysed by branched-chain amino acid aminotransferase: J5A62_09590.
6) New starting compound: 2-Oxobutanoate => (S)-2-Aceto-2-hydroxybutanoate. Pyruvate + 2-Oxobutanoate <=> (S)-2-Aceto-2-hydroxybutanoate + CO2 (R08648, EC 2.2.1.6). Catalysed by acetolactate synthase I/II/III large subunit: ilvB; acetolactate synthase I/III small subunit: ilvN.
7) (S)-2-Aceto-2-hydroxybutanoate <=> (R)-3-Hydroxy-3-methyl-2-oxopentanoate (R05069, EC 1.1.1.86). Catalysed by ketol-acid reductoisomerase: ilvC.
8) (R)-3-Hydroxy-3-methyl-2-oxopentanoate <=> (R)-2,3-Dihydroxy-3-methylpentanoate. (R)-2,3-Dihydroxy-3-methylpentanoate + NADP+ <=> (R)-3-Hydroxy-3-methyl-2-oxopentanoate + NADPH + H+ (R05068, EC 1.1.1.86). Catalysed by ketol-acid reductoisomerase: ilvC.
9) (R)-2,3-Dihydroxy-3-methylpentanoate => (S)-3-Methyl-2-oxopentanoic acid. (R)-2,3-Dihydroxy-3-methylpentanoate <=> (S)-3-Methyl-2-oxopentanoic acid + H2O (R05070, EC 4.2.1.9). Catalysed by dihydroxy-acid dehydratase: ilvD.
10) (S)-3-Methyl-2-oxopentanoic acid => L-Isoleucine. L-Isoleucine + 2-Oxoglutarate <=> (S)-3-Methyl-2-oxopentanoic acid + L-Glutamate (R02199, EC 2.6.1.42). Catalysed by branched-chain amino acid aminotransferase: J5A62_09590.

## Isoleucine biosynthesis, pyruvate => 2-oxobutanoate (module M00535, complete in this genome)
1) Pyruvate => (R)-2-Methylmalate. Acetyl-CoA + Pyruvate + H2O <=> (R)-2-Methylmalate + CoA (R07399, EC 2.3.3.21). Catalysed by (R)-citramalate synthase: J5A62_04345.
2) (R)-2-Methylmalate => 2-Methylmaleate. (R)-2-Methylmalate <=> 2-Methylmaleate + H2O (R03896, EC 4.2.1.35). Catalysed by 3-isopropylmalate/(R)-2-methylmalate dehydratase large subunit: leuC (J5A62_04335); 3-isopropylmalate/(R)-2-methylmalate dehydratase small subunit: leuD (J5A62_04340).
3) 2-Methylmaleate => D-erythro-3-Methylmalate. 2-Methylmaleate + H2O <=> D-erythro-3-Methylmalate (R03898, EC 4.2.1.35). Catalysed by 3-isopropylmalate/(R)-2-methylmalate dehydratase large subunit: leuC; 3-isopropylmalate/(R)-2-methylmalate dehydratase small subunit: leuD.
4) D-erythro-3-Methylmalate => 2-Oxobutanoate. 2-Oxobutanoate + CO2 + NADH + H+ <=> D-erythro-3-Methylmalate + NAD+ (R00994, EC 1.1.1.85). Catalysed by 3-isopropylmalate dehydrogenase: leuB (J5A62_04350).

## Leucine biosynthesis, 2-oxoisovalerate => 2-oxoisocaproate (module M00432, complete in this genome)
1) 3-Methyl-2-oxobutanoic acid + Acetyl-CoA => alpha-Isopropylmalate. alpha-Isopropylmalate + CoA <=> Acetyl-CoA + 3-Methyl-2-oxobutanoic acid + H2O (R01213, EC 2.3.3.13). Catalysed by 2-isopropylmalate synthase: J5A62_04330.
2) alpha-Isopropylmalate <=> (2R,3S)-3-Isopropylmalate. alpha-Isopropylmalate <=> 2-Isopropylmaleate + H2O (R03968, EC 4.2.1.33). Catalysed by 3-isopropylmalate/(R)-2-methylmalate dehydratase large subunit: leuC; 3-isopropylmalate/(R)-2-methylmalate dehydratase small subunit: leuD. Then: (2R,3S)-3-Isopropylmalate <=> 2-Isopropylmaleate + H2O (R04001, EC 4.2.1.33). Catalysed by 3-isopropylmalate/(R)-2-methylmalate dehydratase large subunit: leuC; 3-isopropylmalate/(R)-2-methylmalate dehydratase small subunit: leuD.
3) (2R,3S)-3-Isopropylmalate => 4-Methyl-2-oxopentanoate. (2R,3S)-3-Isopropylmalate + NAD+ <=> (2S)-2-Isopropyl-3-oxosuccinate + NADH + H+ (R04426, EC 1.1.1.85). Catalysed by 3-isopropylmalate dehydrogenase: leuB. Then: 4-Methyl-2-oxopentanoate + CO2 <=> (2S)-2-Isopropyl-3-oxosuccinate (R01652). Non-enzymatic.

## Further reactions
  L-Leucine <=> 4-Methyl-2-oxopentanoate. L-Leucine + 2-Oxoglutarate <=> 4-Methyl-2-oxopentanoate + L-Glutamate (R01090, EC 2.6.1.42). Catalysed by branched-chain amino acid aminotransferase: J5A62_09590.

## Modules complete in this genome
  Valine/isoleucine biosynthesis, pyruvate => valine / 2-oxobutanoate => isoleucine (M00019)
  Isoleucine biosynthesis, pyruvate => 2-oxobutanoate (M00535)
  Leucine biosynthesis, 2-oxoisovalerate => 2-oxoisocaproate (M00432)
